Glycine biosynthesis in Polaribacter porphyrae

Class: Amino-acid biosynthesis. Proteins placed by automatic annotation (unreviewed entries).

Sub-pathway: glycine from L-serine
Step 1 of 1: glycine hydroxymethyltransferase (EC 2.1.2.1). Genes: glyA (BTO18_02280, A0A2S7WKG1)
  (6R)-5,10-methylene-5,6,7,8-tetrahydrofolate + glycine + H2O = (6S)-5,6,7,8-tetrahydrofolate + L-serine [RHEA:15481]
